ammonia assimilation cycle I

Organism: Corchorus capsularis
Source: CcapsularisCyc enzyme list, placed on PMN pathways by enzyme name (computationally predicted pathway/genome database)

Identifier: PWY-6963
Synonyms: GS/GOGAT pathway
Pathway class: Ammonia Assimilation
Part of: superpathway of ammonia assimilation (plants)
Sub-pathways: L-glutamine biosynthesis I; L-glutamate biosynthesis IV
Evidence in the reference record: computational

Summary (from the reference record of this pathway):
The primary nitrogen assimilation routes in photosynthetic eukaryotes and prokaryotes are nitrogen fixation, nitrate assimilation, and ammonia assimilation. Ammonia is liberated by photorespiration, protein and amino acid metabolism, and the breakdown of nitrogen transport compounds. The rate of ammonia generation during photorespiration is about 10 times the rate of nitrate assimilation. The ammonia released from photorespiration is immediately re-assimilated via the ammonia assimilation cycle. The net result of this cycle is the conversion of one molecule of ammonia to one molecule of glutamate at the expense of one ATP molecule. The pathway includes two steps catalyzed by glutamine synthetase (GS) and glutamate synthase (also known as glutamine oxoglutarate aminotansferase or GOGAT), and thus is often referred to as the GS/GOGAT pathway. Two types of GOGAT are known in photosynthetic organisms - NADH-dependent, and ferredoxin-dependent. NADH-GOGAT is found in the nucleus of vascular plants, fungi, and diatoms. The ferredoxin-dependent enzyme is only found in Cyanobacteria and photosynthetic eukaryotes (see ammonia assimilation cycle II). An NADPH-dependent version of GOGAT is found in non-photosynthetic bacteria and archaea (see ammonia assimilation cycle III).

Reaction steps:
[L-glutamine biosynthesis I]
1. ammonium + L-glutamate + ATP => H+ + L-glutamine + ADP + phosphate (EC 6.3.1.2; GLUTAMINESYN-RXN)
   enzyme: glutamine synthetase, encoded by CCACVL1_12176, CCACVL1_31074, CCACVL1_01942, CCACVL1_24387, CCACVL1_07641, CCACVL1_27426
[L-glutamate biosynthesis IV]
2. L-glutamine + 2-oxoglutarate + NADH + H+ => 2 L-glutamate + NAD+ (EC 1.4.1.14; GLUTAMATE-SYNTHASE-NADH-RXN)
   enzyme: glutamate synthase, encoded by CCACVL1_08410

Genes (7): CCACVL1_12176, CCACVL1_31074, CCACVL1_01942, CCACVL1_24387, CCACVL1_07641, CCACVL1_27426, CCACVL1_08410
